S-adenosylmethioninamine biosynthesis in Thermovirga lienii DSM 17291

Class: Amine and polyamine biosynthesis. Proteins placed by automatic annotation (unreviewed entries).

Sub-pathway: S-adenosylmethioninamine from S-adenosyl-L-methionine
Step 1 of 1: adenosylmethionine decarboxylase (EC 4.1.1.50). Genes: speH (Tlie_1384, G7V6J9), speH (Tlie_1043, G7VA76)
  S-adenosyl-L-methionine + H(+) = S-adenosyl 3-(methylsulfanyl)propylamine + CO2 [RHEA:15981]
